Photosynthesis > photophosphorylation > cytochrome b6/f complex > assembly > CCB cytochrome b6 maturation system (system IV) > assembly factor (CCB3)
Sorghum bicolor, MapMan bin assignment (PLAZA 5.0)

Identifier: 1.1.2.9.1.3
Parent bin: Photosynthesis > photophosphorylation > cytochrome b6/f complex > assembly > CCB cytochrome b6 maturation system (system IV)

Genes assigned to this bin (1):
- LOC8077425 (ylmG homolog protein 1-1, chloroplastic)
